One subsystem of 9646 (GEMsforTrophicLevels), a genome-scale metabolic model of Ailuropoda melanoleuca: 21 reactions and 74 genes.

- glucosylceramide pool + H2O => ceramide pool + glucose in the lysosome. HMR_0787 (EC 3.2.1.45), encoded by GBA1 or SAPCD1.
- H2O + sulfatide => D-galactosyl-N-acylsphingosine + H+ + sulfate in the lysosome. HMR_0790 (EC 3.1.6.8), encoded by ARSA or ENSAMEG00000005477.
- D-galactosyl-N-acylsphingosine + H2O => ceramide pool + glucose in the lysosome. Galactosylceramidase (EC 3.2.1.46), encoded by GALC.
- dehydroepiandrosterone sulfate + H2O => dehydroepiandrosterone + H+ + sulfate in the cytosol. HMR_0794 (EC 3.1.6.2), encoded by ENSAMEG00000001445.
- H2O + SM pool => ceramide pool + H+ + phosphocholine in the lysosome. HMR_0797 (EC 3.1.4.12), encoded by SMPD3 or SMPD4 or SMPD1 or SMPD2 or ENPP7.
- globoside + H2O => globotriaosylceramide + N-acetylgalactosamine in the lysosome. Beta-N-Acetylhexosaminidase (EC 3.2.1.52), encoded by HEXB or HEXD or HEXA.
- globotriaosylceramide + H2O => galactose + LacCer pool in the lysosome. HMR_0804 (EC 3.2.1.52), encoded by HEXB or HEXD or HEXA.
- GM1 + H2O => galactose + GM2 in the lysosome. HMR_0832 (EC 3.2.1.23), encoded by GLB1L and LCT and GLB1.
- GM2 + GM2A => GM2A-GM2 in the lysosome. HMR 0835, encoded by GM2A.
- GM2A-GM2 + H2O => GM2A + GM3 + N-acetylgalactosamine in the lysosome. Beta-N-Acetylhexosaminidase (EC 3.2.1.52), encoded by HEXB or HEXD or HEXA.
- GM3 + H2O => LacCer pool + N-acetylneuraminate in the lysosome. HMR_0826 (EC 3.2.1.18), encoded by NEU1 or NEU4 or NEU2 or NEU3.
- H2O + GM4 => D-galactosyl-N-acylsphingosine + H+ + N-acetylneuraminate in the lysosome. HMR_0834 (EC 3.2.1.18), encoded by NEU1 or TICRR or NEU4 or NEU2 or NEU3.
- H2O + psychosine => galactose + sphingosine in the lysosome. HMR_0914 (EC 3.2.1.46), encoded by GALC. PMID 8281145.
- ceramide pool + UDP-galactose => D-galactosyl-N-acylsphingosine + H+ + UDP in the cytosol. HMR_0919 (EC 2.4.1.45), encoded by UGT8. PMID 9125199, 423891.
- D-galactosyl-N-acylsphingosine + UDP-galactose => digalactosylceramide + H+ + UDP in the cytosol. HMR_0924 (EC 2.4.1.-), encoded by STT3A or B4GALT2 or QTGAL or ALG1 or POFUT3 or B4GALNT3 or B4GALNT2 or B3GNT2 or A4GNT or B4GALT7 or GLT8D2 or LOC100469095 or POGLUT1 or B4GALT4 or B4GALT1 or FUT4 or GLT8D1 or B3GLCT or STT3B or B4GALNT4 or UGGT2 or ENSAMEG00000010771 or GALNTL5 or FUT7 or B4GALT5 or MGAT5B or POMGNT1 or GALNT7 or B4GALT3 or OGT or B3GALNT2 or B3GNT7 or POFUT4 or UGGT1 or PIGB or B3GALT1 or B3GNT6 or LOC100478879 or FUT9 or B3GALT5 or B3GNT4 or B3GNT5 or B3GNT8 or B3GALT2 or LOC117800745 or B3GNT3 or B3GNT9 or MGAT4D or LOC117800749 or ENSAMEG00000031422. PMID 7930586.
- ceramide pool + UDP-galactose => D-galactosyl-N-acylsphingosine + H+ + UDP in the Golgi apparatus. HMR_0920 (EC 2.4.1.45), encoded by UGT8. PMID 9125199, 423891.
- D-galactosyl-N-acylsphingosine + UDP-galactose => digalactosylceramide + H+ + UDP in the Golgi apparatus. HMR_0925 (EC 2.4.1.-), encoded by STT3A or B4GALT2 or QTGAL or ALG1 or POFUT3 or B4GALNT3 or B4GALNT2 or B3GNT2 or A4GNT or B4GALT7 or GLT8D2 or LOC100469095 or POGLUT1 or B4GALT4 or B4GALT1 or FUT4 or GLT8D1 or B3GLCT or STT3B or B4GALNT4 or UGGT2 or ENSAMEG00000010771 or GALNTL5 or FUT7 or B4GALT5 or MGAT5B or POMGNT1 or GALNT7 or B4GALT3 or OGT or B3GALNT2 or B3GNT7 or POFUT4 or UGGT1 or PIGB or B3GALT1 or B3GNT6 or LOC100478879 or FUT9 or B3GALT5 or B3GNT4 or B3GNT5 or B3GNT8 or B3GALT2 or LOC117800745 or B3GNT3 or B3GNT9 or MGAT4D or LOC117800749 or ENSAMEG00000031422. PMID 7930586.
- ceramide pool + UDP-galactose => D-galactosyl-N-acylsphingosine + H+ + UDP in the endoplasmic reticulum. HMR_0921 (EC 2.4.1.45), encoded by UGT8. PMID 9125199, 423891.
- glucosylceramide pool + UDP-galactose => H+ + LacCer pool + UDP in the cytosol. HMR_0926 (EC 2.4.1.-), encoded by STT3A or B4GALT2 or QTGAL or ALG1 or POFUT3 or B4GALNT3 or B4GALNT2 or B3GNT2 or A4GNT or B4GALT7 or GLT8D2 or LOC100469095 or POGLUT1 or B4GALT4 or B4GALT1 or FUT4 or GLT8D1 or B3GLCT or STT3B or B4GALNT4 or UGGT2 or ENSAMEG00000010771 or GALNTL5 or FUT7 or B4GALT5 or MGAT5B or POMGNT1 or GALNT7 or B4GALT3 or OGT or B3GALNT2 or B3GNT7 or POFUT4 or UGGT1 or PIGB or B3GALT1 or B3GNT6 or LOC100478879 or FUT9 or B3GALT5 or B3GNT4 or B3GNT5 or B3GNT8 or B3GALT2 or LOC117800745 or B3GNT3 or B3GNT9 or MGAT4D or LOC117800749 or ENSAMEG00000031422. PMID 11172001.
- UDP-galactose + ceramide pool => H+ + UDP + D-galactosyl-N-acylsphingosine in the extracellular. N-Acylsphingosine Galactosyltransferase (EC 2.4.1.47), no gene assigned. PMID 423891, 9125199.
- UDP-galactose + ceramide pool => H+ + UDP + D-galactosyl-N-acylsphingosine in the nucleus. N-Acylsphingosine Galactosyltransferase (EC 2.4.1.47), no gene assigned. PMID 423891, 9125199.

Genes: GBA1, SAPCD1, ARSA, ENSAMEG00000005477, GALC, ENSAMEG00000001445, SMPD3, SMPD4, SMPD1, SMPD2, ENPP7, HEXB, HEXD, HEXA, NEU1, NEU4, NEU2, NEU3, GLB1L, LCT, GLB1, TICRR, GM2A, UGT8, STT3A, B4GALT2, QTGAL, ALG1, POFUT3, B4GALNT3, B4GALNT2, B3GNT2, A4GNT, B4GALT7, GLT8D2, LOC100469095, POGLUT1, B4GALT4, B4GALT1, FUT4, GLT8D1, B3GLCT, STT3B, B4GALNT4, UGGT2, ENSAMEG00000010771, GALNTL5, FUT7, B4GALT5, MGAT5B, POMGNT1, GALNT7, B4GALT3, OGT, B3GALNT2, B3GNT7, POFUT4, UGGT1, PIGB, B3GALT1, B3GNT6, LOC100478879, FUT9, B3GALT5, B3GNT4, B3GNT5, B3GNT8, B3GALT2, LOC117800745, B3GNT3, B3GNT9, MGAT4D, LOC117800749, ENSAMEG00000031422

Subsystem: Glycosphingolipid metabolism